# Cellular respiration > oxidative phosphorylation > ATP synthase complex > assembly

Organism: Ceratophyllum demersum
Source: MapMan bin assignment (PLAZA 5.0)

Cellular respiration > oxidative phosphorylation > ATP synthase complex > assembly > chaperone (ATP10) (1):
CDE09G0858

Cellular respiration > oxidative phosphorylation > ATP synthase complex > assembly > chaperone (ATP11) (1):
CDE02G3849

Cellular respiration > oxidative phosphorylation > ATP synthase complex > assembly > chaperone (ATP12) (2):
- CDE07G0249
- CDE12G0511

Identifier: 2.4.6.3
Parent bin: Cellular respiration > oxidative phosphorylation > ATP synthase complex
Child terms with annotated genes: Cellular respiration > oxidative phosphorylation > ATP synthase complex > assembly > chaperone (ATP10) (1); Cellular respiration > oxidative phosphorylation > ATP synthase complex > assembly > chaperone (ATP11) (1); Cellular respiration > oxidative phosphorylation > ATP synthase complex > assembly > chaperone (ATP12) (2)
